Protoheme biosynthesis in Microbacterium pygmaeum

Class: Porphyrin-containing compound metabolism. Proteins placed by automatic annotation (unreviewed entries).

Member: coproporphyrin ferrochelatase (EC 4.99.1.9). Genes: cpfC (SAMN04489810_2341, A0A1G8ADH6)
  Fe-coproporphyrin III + 2 H(+) = coproporphyrin III + Fe(2+) [RHEA:49572]
